Organism: Rattus norvegicus

Receptors in cell-cell communication lists:
Cx3cr1 (CX3C chemokine receptor 1): listed by ConnectomeDB2025; inferred from the human pair; PMID 11432858, 14607932, 23125415, 9390561, 9931005
Itga4: listed by ConnectomeDB2025; inferred from the human pair; PMID 23125415
Itgav: listed by ConnectomeDB2025; inferred from the human pair; PMID 23125415, 24789099
Itgb1 (Integrin beta-1): listed by ConnectomeDB2025; inferred from the human pair; PMID 23125415
Itgb3 (Integrin beta-3): listed by ConnectomeDB2025; inferred from the human pair; PMID 23125415, 24789099

Ligand: Cx3cl1
Protein name: Fractalkine